Organism: Ceratophyllum demersum
Source: MapMan bin assignment (PLAZA 5.0)

Genes assigned to this bin (2):
- CDE02G4409
- CDE08G0151

MapMan bin: RNA biosynthesis > RNA polymerase II-dependent transcription > transcription elongation > SPT6-IWS1 transcription elongation complex > component IWS1
Identifier: 15.3.5.4.2
Parent bin: RNA biosynthesis > RNA polymerase II-dependent transcription > transcription elongation > SPT6-IWS1 transcription elongation complex
